# de novo pyrimidine biosynthetic pathway

Organism: Mus musculus
Source: Rat Genome Database Pathway Ontology annotations
Evidence codes: ISO sequence orthology

In the de novo biosynthetic pathway, pyrimidines are synthesized from simple precursors. Six reactions carried out by three enzymes in higher eukaryotes result in the formation of UMP, the precursor of all other pyrimidine nucleotides.

Genes annotated directly (12):
- Nme3 (NME/NM23 nucleoside diphosphate kinase 3): ISO PMID:11768308
- Ctps2 (cytidine 5'-triphosphate synthase 2): ISO PMID:20739275
- Nme6 (NME/NM23 nucleoside diphosphate kinase 6): ISO PMID:11768308
- Nme1 (NME/NM23 nucleoside diphosphate kinase 1): ISO PMID:11768308
- Nme2 (NME/NM23 nucleoside diphosphate kinase 2): ISO PMID:11768308
- Cmpk2 (cytidine/uridine monophosphate kinase 2): ISO PMID:192455
- Nme4 (NME/NM23 nucleoside diphosphate kinase 4): ISO PMID:11768308
- Umps (uridine monophosphate synthetase): ISO PMID:15096496
- Dhodh (dihydroorotate dehydrogenase): ISO PMID:15096496
- Cad (carbamoyl-phosphate synthetase 2, aspartate transcarbamylase, and dihydroorotase): ISO PMID:15096496
- Ctps1 (cytidine 5'-triphosphate synthase 1): ISO PMID:12678497
- Cmpk1 (cytidine/uridine monophosphate kinase 1): ISO PMID:12678497

Identifier: PW:0000862
Parent terms: is a pyrimidine biosynthetic pathway
